A KEGG organism pathway
Organism: Sphingosinicella microcystinivorans (Prokaryotes > Bacteria > Alphaproteobacteria > Sphingosinicella)
Projected from a reference pathway through KEGG orthologs, so not all of it need apply to this organism.

## Reaction sequence 1
1) UDP => dUDP. dUDP + Thioredoxin disulfide + H2O <=> Thioredoxin + UDP (R02018, EC 1.17.4.1). Catalysed by ribonucleoside-diphosphate reductase alpha chain: SmB9_24950; ribonucleoside-diphosphate reductase beta chain: SmB9_24970.
2) dUDP <=> dUTP. ATP + dUDP <=> ADP + dUTP (R02331, EC 2.7.4.6). Catalysed by nucleoside-diphosphate kinase: ndk (SmB9_30920).
3) dUTP => dUMP. dUTP + H2O <=> dUMP + Diphosphate (R02100, EC 3.6.1.23). Catalysed by dUTP diphosphatase: dut (SmB9_14240).
4) dUMP => dTMP. dUMP + 5,10-Methylenetetrahydrofolate <=> Dihydrofolate + dTMP (R02101, EC 2.1.1.45). Catalysed by thymidylate synthase: thyA (SmB9_05980).
5) dTMP => dTDP. ATP + dTMP <=> ADP + dTDP (R02094, EC 2.7.4.9). Catalysed by dTMP kinase: tmk (SmB9_26570).
6) dTDP <=> dTTP. ATP + dTDP <=> ADP + dTTP (R02093, EC 2.7.4.6). Catalysed by nucleoside-diphosphate kinase: ndk.

## Reaction sequence 2
1) UMP <=> UDP. ATP + UMP <=> ADP + UDP (R00158, EC 2.7.4.22). Catalysed by uridylate kinase: pyrH (SmB9_27180).
2) UDP <=> UTP. ATP + UDP <=> ADP + UTP (R00156, EC 2.7.4.6). Catalysed by nucleoside-diphosphate kinase: ndk.
3) UTP => CTP. ATP + UTP + Ammonia <=> ADP + Orthophosphate + CTP (R00571, EC 6.3.4.2). Catalysed by CTP synthase: pyrG (SmB9_25820). Alternatively: ATP + UTP + L-Glutamine + H2O <=> ADP + Orthophosphate + CTP + L-Glutamate (R00573, EC 6.3.4.2). Catalysed by CTP synthase: pyrG.
4) CTP <=> CDP. ATP + CDP <=> ADP + CTP (R00570, EC 2.7.4.6). Catalysed by nucleoside-diphosphate kinase: ndk.

## Reaction sequence 3
1) ADP => dADP. dADP + Thioredoxin disulfide + H2O <=> Thioredoxin + ADP (R02017, EC 1.17.4.1). Catalysed by ribonucleoside-diphosphate reductase alpha chain: SmB9_24950; ribonucleoside-diphosphate reductase beta chain: SmB9_24970.
2) dADP => dATP. ATP + dADP <=> ADP + dATP (R01137, EC 2.7.4.6). Catalysed by nucleoside-diphosphate kinase: ndk.
3) New starting compound: GDP => dGDP. dGDP + Thioredoxin disulfide + H2O <=> GDP + Thioredoxin (R02019, EC 1.17.4.1). Catalysed by ribonucleoside-diphosphate reductase alpha chain: SmB9_24950; ribonucleoside-diphosphate reductase beta chain: SmB9_24970.
4) dGDP => dGTP. ATP + dGDP <=> ADP + dGTP (R01857, EC 2.7.4.6). Catalysed by nucleoside-diphosphate kinase: ndk.
5) New starting compound: CDP => dCDP. dCDP + Thioredoxin disulfide + H2O <=> Thioredoxin + CDP (R02024, EC 1.17.4.1). Catalysed by ribonucleoside-diphosphate reductase alpha chain: SmB9_24950; ribonucleoside-diphosphate reductase beta chain: SmB9_24970.
6) dCDP <=> dCTP. ATP + dCDP <=> ADP + dCTP (R02326, EC 2.7.4.6). Catalysed by nucleoside-diphosphate kinase: ndk.
7) New starting compound: UDP => dUDP. Reaction R02018 (SmB9_24950, SmB9_24970), as in step 1 of reaction sequence 1.
8) dUDP <=> dUTP. Reaction R02331 (ndk), as in step 2 of reaction sequence 1.

## Reaction sequence 4
1) L-Glutamine => Carbamoyl phosphate. 2 ATP + L-Glutamine + HCO3- + H2O <=> 2 ADP + Orthophosphate + L-Glutamate + Carbamoyl phosphate (R00575, EC 6.3.5.5). Catalysed by carbamoyl-phosphate synthase large subunit: carB (SmB9_26160); carbamoyl-phosphate synthase small subunit: carA (SmB9_26140).
2) Carbamoyl phosphate => N-Carbamoyl-L-aspartate. Carbamoyl phosphate + L-Aspartate <=> Orthophosphate + N-Carbamoyl-L-aspartate (R01397, EC 2.1.3.2). Catalysed by aspartate carbamoyltransferase catalytic subunit: pyrB (SmB9_22890).
3) N-Carbamoyl-L-aspartate <=> (S)-Dihydroorotate. (S)-Dihydroorotate + H2O <=> N-Carbamoyl-L-aspartate (R01993, EC 3.5.2.3). Catalysed by dihydroorotase: pyrC_2 (SmB9_24460), pyrC_1 (SmB9_22880).
4) (S)-Dihydroorotate <=> Orotate. (S)-Dihydroorotate + Quinone <=> Orotate + Hydroquinone (R01868, EC 1.3.5.2). Catalysed by dihydroorotate dehydrogenase: pyrD (SmB9_06190).
5) Orotate + 5-Phospho-alpha-D-ribose 1-diphosphate <=> Orotidine 5'-phosphate. Orotidine 5'-phosphate + Diphosphate <=> Orotate + 5-Phospho-alpha-D-ribose 1-diphosphate (R01870, EC 2.4.2.10). Catalysed by orotate phosphoribosyltransferase: pyrE (SmB9_34560).
6) Orotidine 5'-phosphate => UMP. Orotidine 5'-phosphate <=> UMP + CO2 (R00965, EC 4.1.1.23). Catalysed by orotidine-5'-phosphate decarboxylase: pyrF (SmB9_14710).

## Further reactions
(Z)-3-Ureidoacrylate peracid => (Z)-3-Peroxyaminoacrylate. (Z)-3-Ureidoacrylate peracid + H2O <=> (Z)-3-Peroxyaminoacrylate + Carbamate (R09947, EC 3.5.1.110). Catalysed by ureidoacrylate peracid hydrolase: rutB (SmB9_20250).
3-Oxopropanoate => 3-Hydroxypropanoate. 3-Hydroxypropanoate + NADP+ <=> 3-Oxopropanoate + NADPH + H+ (R09289, EC 1.1.1.-). Catalysed by 3-hydroxypropanoate dehydrogenase: SmB9_06500.
UMP => Uridine. UMP + H2O <=> Uridine + Orthophosphate (R00963, EC 3.1.3.5). Catalysed by 5'/3'-nucleotidase: surE (SmB9_10090).
dUMP => dUDP. ATP + dUMP <=> ADP + dUDP (R02098, EC 2.7.4.9). Catalysed by dTMP kinase: tmk.
dUMP => Deoxyuridine. dUMP + H2O <=> Deoxyuridine + Orthophosphate (R02102, EC 3.1.3.5). Catalysed by 5'/3'-nucleotidase: surE.
Deoxyuridine => dUMP. ATP + Deoxyuridine <=> ADP + dUMP (R02099, EC 2.7.1.21). Catalysed by thymidine kinase: tdk (SmB9_14130).
dTMP => Thymidine. dTMP + H2O <=> Thymidine + Orthophosphate (R01569, EC 3.1.3.5). Catalysed by 5'/3'-nucleotidase: surE.
Thymidine => dTMP. ATP + Thymidine <=> ADP + dTMP (R01567, EC 2.7.1.21). Catalysed by thymidine kinase: tdk.
dTTP => dTMP. dTTP + H2O <=> dTMP + Diphosphate (R11323, EC 3.6.1.9, 3.6.1.-). Catalysed by nucleoside triphosphate diphosphatase: mazG (SmB9_26480); nucleoside triphosphate pyrophosphatase: SmB9_09150, SmB9_07850.
Ureidoacrylate => Aminoacrylate + Carbamate. Ureidoacrylate + H2O <=> Aminoacrylate + Carbamate (R09980, EC 3.5.1.110). Catalysed by ureidoacrylate peracid hydrolase: rutB.
UTP => UMP. UTP + H2O <=> UMP + Diphosphate (R00662, EC 3.6.1.9, 3.6.1.-). Catalysed by nucleoside triphosphate diphosphatase: mazG; nucleoside triphosphate pyrophosphatase: SmB9_09150, SmB9_07850.
UTP => dUTP. UTP + Formate <=> dUTP + CO2 + H2O (R11635, EC 1.1.98.6). Catalysed by ribonucleoside-triphosphate reductase (formate): nrdD (SmB9_37930).
CTP => CMP. CTP + H2O <=> CMP + Diphosphate (R00515, EC 3.6.1.9, 3.6.1.-). Catalysed by nucleoside triphosphate diphosphatase: mazG; nucleoside triphosphate pyrophosphatase: SmB9_09150, SmB9_07850.
CMP => Cytidine. CMP + H2O <=> Cytidine + Orthophosphate (R00511, EC 3.1.3.5). Catalysed by 5'/3'-nucleotidase: surE.
CMP <=> CDP. ATP + CMP <=> ADP + CDP (R00512, EC 2.7.4.25). Catalysed by CMP/dCMP kinase: cmk (SmB9_14670).
dCMP => Deoxycytidine. dCMP + H2O <=> Deoxycytidine + Orthophosphate (R01664, EC 3.1.3.5). Catalysed by 5'/3'-nucleotidase: surE.
dCMP <=> dCDP. ATP + dCMP <=> ADP + dCDP (R01665, EC 2.7.4.25). Catalysed by CMP/dCMP kinase: cmk.
2'-Deoxy-5-hydroxymethylcytidine-5'-diphosphate => 2'-Deoxy-5-hydroxymethylcytidine-5'-triphosphate. 2'-Deoxy-5-hydroxymethylcytidine-5'-diphosphate + ATP <=> 2'-Deoxy-5-hydroxymethylcytidine-5'-triphosphate + ADP (R00139, EC 2.7.4.6). Catalysed by nucleoside-diphosphate kinase: ndk.
dCTP => dUTP. dCTP + H2O <=> dUTP + Ammonia (R02325, EC 3.5.4.13). Catalysed by dCTP deaminase: dcd (SmB9_07630).
CTP => dCTP. CTP + Formate <=> dCTP + CO2 + H2O (R11636, EC 1.1.98.6). Catalysed by ribonucleoside-triphosphate reductase (formate): nrdD.
3'-UMP => Uridine. 3'-UMP + H2O <=> Uridine + Orthophosphate (R01877, EC 3.1.3.6). Catalysed by 5'/3'-nucleotidase: surE.
3'-CMP => Cytidine. 3'-CMP + H2O <=> Cytidine + Orthophosphate (R02370, EC 3.1.3.6). Catalysed by 5'/3'-nucleotidase: surE.

Name of this pathway: Pyrimidine metabolism - Sphingosinicella microcystinivorans
KEGG pathway smic00240
Class: Metabolism > Nucleotide metabolism

## Modules complete in this genome
Pyrimidine ribonucleotide biosynthesis, UMP => UDP/UTP,CDP/CTP (M00052)
Deoxyribonucleotide biosynthesis, ADP/GDP/CDP/UDP => dATP/dGTP/dCTP/dUTP (M00053)
Pyrimidine deoxyribonucleotide biosynthesis, UDP => dTTP (M00938)
